MapMan bin: RNA biosynthesis > transcriptional regulation > B3  transcription factor superfamily
Species: Malus domestica
Database: MapMan bin assignment (PLAZA 5.0)
Identifier: 15.5.5
Parent bin: RNA biosynthesis > transcriptional regulation
Child terms with annotated genes: RNA biosynthesis > transcriptional regulation > B3  transcription factor superfamily > transcription factor (ARF) (32); RNA biosynthesis > transcriptional regulation > B3  transcription factor superfamily > transcription factor (REM) (24); RNA biosynthesis > transcriptional regulation > B3  transcription factor superfamily > transcription factor (RAV/NGATHA) (17); RNA biosynthesis > transcriptional regulation > B3  transcription factor superfamily > transcription factor (LAV-VAL) (7); RNA biosynthesis > transcriptional regulation > B3  transcription factor superfamily > transcription factor (LAV-ABI3) (5)

RNA biosynthesis > transcriptional regulation > B3  transcription factor superfamily > transcription factor (ARF) (32):
MD00G1056200, MD00G1056300, MD00G1103900, MD01G1083400, MD01G1108100, MD02G1096700, MD03G1116000, MD04G1096900, MD05G1279200, MD05G1309400, MD06G1111100, MD06G1132100, MD07G1152100, MD07G1174000, MD08G1015500, MD08G1247700, MD09G1145000, MD09G1282200, MD10G1257900, MD10G1287900, MD11G1132400, MD11G1297900, MD12G1118100, MD13G1234500, MD14G1131900,
MD14G1148500, MD15G1014400, MD15G1221400, MD15G1359400, MD16G1239300, MD17G1131500, MD17G1272200

RNA biosynthesis > transcriptional regulation > B3  transcription factor superfamily > transcription factor (REM) (24):
- MD00G1040300
- MD05G1079100
- MD10G1093200
- MD00G1107900
- MD14G1106900
- MD08G1102800
- MD15G1316300
- MD10G1092700
- MD10G1093000
- MD08G1039600
- MD00G1162200
- MD15G1084400
- MD05G1072500
- MD03G1047900
- MD10G1086900
- MD15G1034200
- MD02G1060300
- MD02G1059300
- MD15G1084300
- MD08G1102900
- MD02G1170800
- MD05G1079200
- MD15G1282300
- MD05G1072700

RNA biosynthesis > transcriptional regulation > B3  transcription factor superfamily > transcription factor (RAV/NGATHA) (17):
MD12G1032000, MD13G1046100, MD15G1154300, MD01G1091800, MD07G1162400, MD17G1073800, MD09G1084100, MD14G1141400, MD06G1124400, MD09G1070900, MD11G1017200, MD17G1073700, MD14G1032300, MD02G1009000, MD16G1047700, MD09G1083900, MD03G1016500

RNA biosynthesis > transcriptional regulation > B3  transcription factor superfamily > transcription factor (LAV-VAL) (7):
MD03G1051600, MD04G1174500, MD05G1324700, MD10G1302500, MD11G1053500, MD11G1053700, MD12G1188100

RNA biosynthesis > transcriptional regulation > B3  transcription factor superfamily > transcription factor (LAV-ABI3) (5):
MD00G1115600 MD09G1004700 MD10G1169900 MD10G1292400 MD17G1008700
